Organism: Allium sativum
Source: MapMan bin assignment (PLAZA 5.0)

Genes assigned to this bin (2):
- Asa5G05987
- Asa7G04511

MapMan bin: Protein translocation > chloroplast > inner envelope TIC translocation system > redox regulon complex > component Tic32
Identifier: 23.1.3.5.1
Parent bin: Protein translocation > chloroplast > inner envelope TIC translocation system > redox regulon complex
